ADP-L-glycero-beta-D-manno-heptose biosynthesis in Massilia yuzhufengensis

Class: Nucleotide-sugar biosynthesis. Proteins placed by automatic annotation (unreviewed entries).

Sub-pathway: ADP-L-glycero-beta-D-manno-heptose from D-glycero-beta-D-manno-heptose 7-phosphate
Step 4 of 4: ADP-glyceromanno-heptose 6-epimerase (EC 5.1.3.20). Genes: hldD (SAMN05216204_12948, A0A1I1TLI8)
  ADP-D-glycero-beta-D-manno-heptose = ADP-L-glycero-beta-D-manno-heptose [RHEA:17577]
